Vesicle trafficking > post-Golgi trafficking > clathrin coated vesicle (CCV) machinery > AP-1 trans-Golgi network cargo adaptor complex > small subunit sigma (AP1S)
Arabidopsis thaliana, MapMan bin assignment (PLAZA 5.0)

Identifier: 22.3.1.2.4
Parent bin: Vesicle trafficking > post-Golgi trafficking > clathrin coated vesicle (CCV) machinery > AP-1 trans-Golgi network cargo adaptor complex

Genes assigned to this bin (2):
- AP19 (associated protein 19)
- AT4G35410 (Clathrin adaptor complex small chain family protein)
